7-cyano-7-deazaguanine biosynthesis in Ruficoccus amylovorans

Class: Purine metabolism. Proteins placed by automatic annotation (unreviewed entries).

Member: 6-carboxytetrahydropterin synthase (EC 4.1.2.50). Genes: H5P28_03260 (A0A842HA37), H5P28_07185 (A0A842HC51)
  7,8-dihydroneopterin 3'-triphosphate + H2O = 6-carboxy-5,6,7,8-tetrahydropterin + triphosphate + acetaldehyde + 2 H(+) [RHEA:27966]
Member: 7-carboxy-7-deazaguanine synthase (EC 4.3.99.3). Genes: queE (H5P28_05220, A0A842HC64)
  6-carboxy-5,6,7,8-tetrahydropterin + H(+) = 7-carboxy-7-carbaguanine + NH4(+) [RHEA:27974]
Member: 7-cyano-7-deazaguanine synthase (EC 6.3.4.20). Genes: queC (H5P28_03255, A0A842HD16)
  7-carboxy-7-carbaguanine + NH4(+) + 2 ATP = 7-cyano-7-carbaguanine + 2 AMP + 2 diphosphate + 2 H(+) [RHEA:27982]
